Geraniol degradation in Candida glabrata (strain ATCC 2001 / CBS 138 / JCM 3761 / NBRC 0622 / NRRL Y-65)
Subsystem of Path2Models BMID000000141266, a genome-scale metabolic model of Candida glabrata (strain ATCC 2001 / CBS 138 / JCM 3761 / NBRC 0622 / NRRL Y-65). It holds 2 reactions and 1 gene.
The model assigns no subsystems; reactions are grouped by the KEGG pathway of their KEGG reaction, so a group may be only a fragment of its pathway. Arrows are two-way because the pipeline did not curate directions.

reaction | equation | compartment | EC | gene rule | PMID
7-methyl-3-oxo-6-octenoyl-CoA:acetyl-CoA C-acyltransferase | CoA + 7-methyl-3-oxooct-6-enoyl-CoA OK ⇌ acetyl-CoA(4-) + 5-methylhex-4-enoyl-CoA | intracellular | 2.3.1.-, 2.3.1.16 | CAGL0H06787g | -
3-methylcrotonyl-CoA:acetyl-CoA C-acyltransferase | CoA + 5-methyl-3-oxo-4-hexenoyl-CoA ⇌ acetyl-CoA(4-) + 3-methylbut-2-enoyl-CoA | intracellular | 2.3.1.16 | CAGL0H06787g | -